# DNA damage response > mismatch repair (MMR) > MSH2-x mismatch repair heterodimer components > component MSH2

Organism: Cucumis sativus L.
Source: MapMan bin assignment (PLAZA 5.0)

Genes assigned to this bin (1):
- CsaV3_1G003630

Identifier: 14.7.1.1
Parent bin: DNA damage response > mismatch repair (MMR) > MSH2-x mismatch repair heterodimer components
